EMBL GEMs Actinosynnema mirum DSM 43827: Aromatic Acid Breakdown
Organism: Actinosynnema mirum DSM 43827
3 reactions and 4 genes.
The model file names no subsystems; reactions are grouped by the subsystem or pathway that their identifiers have in BiGG, VMH, KEGG or MetaCyc, so a group may be only a fragment of its pathway.

1. HPA permease (3HOXPACt2pp)
   H+ [periplasm] + 3 Hydroxyphenylacetic acid [periplasm] -> H+ [cytosol] + 3 Hydroxyphenylacetic acid [cytosol]
   Genes: WP_015800126.1 or WP_049796820.1

2. HPA monooxygenase (3HPAOX), EC 1.14.14.9
   H+ + NADH + O2 + 3 Hydroxyphenylacetic acid -> H2O + NAD+ + 3-4-Dihydroxyphenylacetate  (cytosol)

3. Phenylacetic acid transport via outer membrane porin (PACt1)
   Phenylacetic acid [extracellular space] <-> Phenylacetic acid [periplasm]
   Genes: WP_012783489.1 or WP_015804929.1